MapMan bin: Cellular respiration > oxidative phosphorylation > NADH dehydrogenase complex > non-core modules > component CAL
Species: Triticum dicoccoides
Database: MapMan bin assignment (PLAZA 5.0)
Identifier: 2.4.1.4.11
Parent bin: Cellular respiration > oxidative phosphorylation > NADH dehydrogenase complex > non-core modules

Genes assigned to this bin (2):
- LOC119316718 (gamma carbonic anhydrase-like 2, mitochondrial)
- TRIDC6BG033840
